# Multi-process regulation > UPR (Unfolded Protein Response) signalling > IRE1-bZIP60 pathway > bifunctional protein kinase and ribonuclease (IRE1)

Organism: Utricularia gibba
Source: MapMan bin assignment (PLAZA 5.0)

Genes assigned to this bin (2):
- unitig_46.g18026
- unitig_32.g11841

Identifier: 27.11.1.1
Parent bin: Multi-process regulation > UPR (Unfolded Protein Response) signalling > IRE1-bZIP60 pathway
